Dimethylallyl diphosphate biosynthesis in Naja naja

Class: Isoprenoid biosynthesis. Proteins placed by automatic annotation (unreviewed entries).

Sub-pathway: dimethylallyl diphosphate from isopentenyl diphosphate
Step 1 of 1: isopentenyl-diphosphate Delta-isomerase (EC 5.3.3.2). Genes: ENSNNAG00000006402.1 (A0A8C6X671)
  isopentenyl diphosphate = dimethylallyl diphosphate [RHEA:23284]
